# Cell cycle organisation > mitosis and meiosis > meiotic recombination > meiotic crossover > FIGL1-FLIP meiotic crossover regulator complex > ATPase component FIGL1

Organism: Dioscorea dumetorum
Source: MapMan bin assignment (PLAZA 5.0)

Genes assigned to this bin (2):
- DDU049G0041
- DDU709G0017

Identifier: 13.3.5.5.5.1
Parent bin: Cell cycle organisation > mitosis and meiosis > meiotic recombination > meiotic crossover > FIGL1-FLIP meiotic crossover regulator complex
